Organism: Solanum tuberosum
Source: MapMan bin assignment (PLAZA 5.0)

Genes assigned to this bin (1):
- LOC102604351 (tobamovirus multiplication protein 2B)

MapMan bin: External stimuli response > virus > tobamovirus multiplication > replication host factor (TOM2B)
Identifier: 26.11.2.3
Parent bin: External stimuli response > virus > tobamovirus multiplication
